Organism: Halobacillus alkaliphilus. Proteins placed by automatic annotation (unreviewed entries).

Sub-pathway: L-ornithine and urea from L-arginine
Step 1 of 1: arginase (EC 3.5.3.1). Genes: SAMN05216353_12613 (A0A1I2PT62)
  L-arginine + H2O = urea + L-ornithine [RHEA:20569]

Pathway: urea cycle (nitrogen metabolism) in Halobacillus alkaliphilus.
